Organism: Massilia litorea. Proteins placed by automatic annotation (unreviewed entries).

Sub-pathway: 3-deoxy-D-manno-octulosonate from D-ribulose 5-phosphate
Step 2 of 3: 3-deoxy-8-phosphooctulonate synthase (EC 2.5.1.55). Genes: kdsA (LPB04_11880, A0A7L9U0L9)
  D-arabinose 5-phosphate + phosphoenolpyruvate + H2O = 3-deoxy-alpha-D-manno-2-octulosonate-8-phosphate + phosphate [RHEA:14053]

Pathway: 3-deoxy-D-manno-octulosonate biosynthesis (carbohydrate biosynthesis) in Massilia litorea.
